Pathway: Nucleotide excision repair - Microcella daejeonensis
KEGG pathway mdb03420
Organism: Microcella daejeonensis (Prokaryotes > Bacteria > Actinomycetota > Microcella)
The steps and any description are KEGG's general ones. This genome's genes are matched to them by orthology.
Class: Genetic Information Processing > Replication and repair

[Genes]
- mfd (OVN18_08160): transcription-repair coupling factor [K03723; EC 5.6.2.4]
- uvrA (OVN18_11940): excinuclease ABC subunit UvrA [K03701]
- uvrB (OVN18_11935): excinuclease ABC subunit UvrB [K03702]
- uvrC (OVN18_11945): excinuclease ABC subunit UvrC [K03703]
- OVN18_06880: UvrD-helicase domain-containing protein [K03657; EC 5.6.2.4]
- OVN18_08660: ATP-dependent DNA helicase [K03657; EC 5.6.2.4]
- OVN18_08765: ATP-dependent helicase [K03657; EC 5.6.2.4]
- polA (OVN18_11905): DNA polymerase I [K02335; EC 2.7.7.7]
- ligA (OVN18_09125): NAD-dependent DNA ligase LigA [K01972; EC 6.5.1.2]
- OVN18_07225: DEAD/DEAH box helicase [K10843; EC 5.6.2.4]
